1-deoxy-D-xylulose 5-phosphate biosynthesis in Oxobacter pfennigii

Class: Metabolic intermediate biosynthesis. Proteins placed by automatic annotation (unreviewed entries).

Sub-pathway: 1-deoxy-D-xylulose 5-phosphate from D-glyceraldehyde 3-phosphate and pyruvate
Step 1 of 1: 1-deoxy-D-xylulose-5-phosphate synthase (EC 2.2.1.7). Genes: dxs_2 (OXPF_13840, A0A0P9AHF8)
  D-glyceraldehyde 3-phosphate + pyruvate + H(+) = 1-deoxy-D-xylulose 5-phosphate + CO2 [RHEA:12605]
